Organism: Rattus norvegicus (translated from human by orthology)

Regulation collected from pathway and interaction resources:
Prkcd inhibits [this gene product] [PhosphoSite, SIGNOR, iPTMnet; PMID 19635817, 29121962]
Signalling regulators without a cited paper, each acts on [this gene product]: Prkca [PhosphoSite, iPTMnet]
Mitf induces transcription of [this gene product] [ExTRI, GEREDB, NTNU.Curated, PAZAR, SIGNOR, TFactS, TRRUST, DoRothEA confidence A; PMID 14982938, 17085443, 18849347, 19067971, 1999537, 20530484]
Otx2 induces transcription of [this gene product] [ExTRI, NTNU.Curated, SIGNOR, TRRUST, DoRothEA confidence D; PMID 18849347, 20530484]
A0A0G2JSI8 regulates transcription of [this gene product] [HTRIdb; PMID 20610535]
A6HD34 induces transcription of [this gene product] [NTNU.Curated; PMID 20530484]
Crx induces transcription of [this gene product] [ExTRI, SIGNOR, TRRUST, DoRothEA confidence D; PMID 18849347]
E2f4 regulates transcription of [this gene product] [HTRIdb; PMID 17531812]
Otx1 induces transcription of [this gene product] [SIGNOR, TRRUST, DoRothEA confidence D; PMID 18849347]
Sox10 (Transcription factor SOX-10) induces transcription of [this gene product] [ExTRI, NTNU.Curated; PMID 20530484]
Sox9 (Transcription factor SOX-9) induces transcription of [this gene product] [ExTRI, GEREDB, NTNU.Curated, Pavlidis2021, SIGNOR, TRRUST, DoRothEA confidence D; PMID 20530484]
Tfe3 induces transcription of [this gene product] [ExTRI, NTNU.Curated; PMID 17085443]
Tfeb induces transcription of [this gene product] [ExTRI, NTNU.Curated; PMID 17085443]
Binding partners, no direction known: [this gene product] [HINT, Lit-BM-17; PMID 19372599, 35789156]

Target: Best1
Identifier: A0A8I6ALZ3